# Cell wall organisation > hemicellulose > xylan > modification and degradation > glucuronoxylan 4-O-methyltransferase

Organism: Setaria viridis
Source: MapMan bin assignment (PLAZA 5.0)

Genes assigned to this bin (1):
- LOC117863703 (glucuronoxylan 4-O-methyltransferase 1)

Identifier: 21.2.2.2.3
Parent bin: Cell wall organisation > hemicellulose > xylan > modification and degradation
